Vesicle trafficking > post-Golgi trafficking > clathrin coated vesicle (CCV) machinery > AP-3 cargo adaptor complex > large subunit beta (AP3B)
Petunia axillaris, MapMan bin assignment (PLAZA 5.0)

Identifier: 22.3.1.4.2
Parent bin: Vesicle trafficking > post-Golgi trafficking > clathrin coated vesicle (CCV) machinery > AP-3 cargo adaptor complex

Genes assigned to this bin (1):
- Peaxi162Scf00658g00843
